# Pseudomonas sp. DC1.2

Carbohydrate-active enzymes of this genome, by CAZy family (locus or protein name [GenBank protein]).
Taxonomy ID: 3048622
Lineage: cellular organisms; Bacteria; Pseudomonadati; Pseudomonadota; Gammaproteobacteria; Pseudomonadales; Pseudomonadaceae; Pseudomonas; unclassified Pseudomonas
Glycoside Hydrolases (GH) in 31 proteins; GlycosylTransferases (GT) in 49 proteins; Polysaccharide Lyases (PL) in 3 proteins; Carbohydrate Esterases (CE) in 4 proteins; Auxiliary Activitys (AA) in 1 proteins; Carbohydrate-Binding Modules (CBM) in 8 proteins

GH3
  RHM68_06245 (BglX) [WPX60235.1]
  RHM68_09420 (NagZ) [WPX61584.1]
GH13
  RHM68_11490 (TreS) [WPX61225.1]
  RHM68_11485 [WPX61224.1]
  RHM68_11535 [WPX61233.1]
  RHM68_20095 (TreC) [WPX57891.1]
GH15
  RHM68_16595 [WPX57245.1]
GH17
  RHM68_08085 [WPX60581.1]
GH17+GT2
  RHM68_05220 [WPX60047.1]
GH18
  RHM68_10515 [WPX61038.1]
GH19
  RHM68_05675 [WPX60128.1]
GH23
  RHM68_04780 (MltF) [WPX59964.1]
  RHM68_09355 [WPX60821.1]
  RHM68_17225 [WPX57359.1]
GH23+CBM50+CBM50
  RHM68_14190 [WPX56811.1]
GH33
  RHM68_10385 [WPX61012.1]
GH50
  RHM68_05945 [WPX60177.1]
GH73
  RHM68_07565 (FlgJ) [WPX60480.1]
GH77
  RHM68_11540 (MalQ) [WPX61234.1]
GH102
  RHM68_23680 [WPX58549.1]
GH103
  RHM68_22020 [WPX58241.1]
  RHM68_22055 (MltB) [WPX58247.1]
GH186
  RHM68_04955 [WPX59996.1]
  RHM68_01340 [WPX59323.1]
GHnc
  RHM68_13720 [WPX56722.1]
  RHM68_17845 (MltG) [WPX57477.1]
  RHM68_22050 [WPX58246.1]
GT2
  RHM68_01680 [WPX61538.1]
  RHM68_11505 [WPX61228.1]
  RHM68_12365 (ArnC) [WPX61390.1]
  RHM68_07620 [WPX60491.1]
  RHM68_04540 (Alg8) [WPX61552.1]
  RHM68_00205 (PgaC) [WPX59123.1]
  RHM68_17340 [WPX57380.1]
  RHM68_01345 (MdoH) [WPX59324.1]
  RHM68_16100 [WPX57154.1]
  RHM68_17445 [WPX57400.1]
  RHM68_01900 [WPX59428.1]
  RHM68_14935 [WPX56953.1]
  RHM68_14940 [WPX56954.1]
GT2+GT2
  RHM68_07580 [WPX60483.1]
  RHM68_17410 [WPX57393.1]
GT4
  RHM68_04225 [WPX61551.1]
  RHM68_25690 [WPX58929.1]
  RHM68_01875 [WPX59423.1]
  RHM68_25655 [WPX58922.1]
  RHM68_14925 [WPX56951.1]
  RHM68_25660 [WPX58923.1]
  RHM68_01895 [WPX59427.1]
  RHM68_17405 [WPX57392.1]
  RHM68_25700 [WPX58931.1]
  RHM68_01845 [WPX59417.1]
  RHM68_25695 [WPX58930.1]
GT5
  RHM68_11550 (GlgA) [WPX61236.1]
GT9
  RHM68_01835 (WaaF) [WPX59415.1]
  RHM68_01840 (WaaC) [WPX59416.1]
GT19
  RHM68_05460 (LpxB) [WPX60089.1]
GT28
  RHM68_20505 (MurG) [WPX57966.1]
GT30
  RHM68_01965 (WaaA) [WPX59441.1]
GT35
  RHM68_01215 [WPX59301.1]
GT44
  RHM68_02615 [WPX59565.1]
  RHM68_02620 [WPX59566.1]
GT51
  RHM68_01495 [WPX59353.1]
  RHM68_23960 (MtgA) [WPX58601.1]
  RHM68_21205 (MrcB) [WPX58087.1]
GT83
  RHM68_12400 (ArnT) [WPX61396.1]
  RHM68_12350 (ArnT) [WPX61387.1]
GT104
  RHM68_17120 (EarP) [WPX57339.1]
GT119
  RHM68_20510 (FtsW) [WPX61657.1]
  RHM68_22060 (RodA) [WPX61668.1]
GT121
  RHM68_14930 [WPX56952.1]
  RHM68_01915 [WPX59431.1]
GT138
  RHM68_13230 (XopaH) [WPX56633.1]
GTnc
  RHM68_07645 (PseG) [WPX60496.1]
  RHM68_12610 [WPX61436.1]
PL5
  RHM68_04510 [WPX59912.1]
PL7
  RHM68_11290 [WPX61188.1]
  RHM68_23610 [WPX58536.1]
CE4
  RHM68_08620 (PuuE) [WPX60680.1]
CE4+GH153
  RHM68_00200 (PgaB) [WPX59122.1]
CE9
  RHM68_04810 (NagA) [WPX59970.1]
CE11
  RHM68_20475 (LpxC) [WPX57960.1]
AA10
  RHM68_10510 [WPX61037.1]
CBM48+GH13
  RHM68_11495 (GlgB) [WPX61226.1]
  RHM68_11525 (GlgX) [WPX61231.1]
  RHM68_11545 (TreZ) [WPX61235.1]
CBM50
  RHM68_05545 [WPX60104.1]
  RHM68_02635 [WPX59569.1]
  RHM68_02170 [WPX59481.1]
  RHM68_26050 [WPX58998.1]